Glycine and Serine Metabolism in Acetobacterium woodii DSM 1030
Subsystem of EMBL GEMs Acetobacterium woodii DSM 1030, a genome-scale metabolic model of Acetobacterium woodii DSM 1030. It holds 7 reactions and 10 genes.
The model file names no subsystems; reactions are grouped by the subsystem or pathway that their identifiers have in BiGG, VMH, KEGG or MetaCyc, so a group may be only a fragment of its pathway.

- ATP + (R)-Glycerate -> D-Glycerate 2-phosphate + ADP + H+ in the cytosol. Glycerate kinase (EC 2.7.1.31), encoded by WP_014355842.1.
- 3-Phospho-D-glycerate + Nicotinamide adenine dinucleotide -> 3-Phosphohydroxypyruvate + H+ + Nicotinamide adenine dinucleotide - reduced in the cytosol. Phosphoglycerate dehydrogenase (EC 1.1.1.95), encoded by WP_014355180.1 or WP_014355992.1 or WP_014357166.1.
- 3-Phosphohydroxypyruvate + L-Glutamate -> 2-Oxoglutarate + O-Phospho-L-serine in the cytosol. Phosphoserine transaminase (EC 2.6.1.52), encoded by WP_014357167.1.
- H2O + O-Phospho-L-serine -> Phosphate + L-Serine in the cytosol. Phosphoserine phosphatase (L-serine) (EC 3.1.3.3), encoded by WP_014355345.1.
- L-Serine + 5,6,7,8-Tetrahydrofolate <-> Glycine + H2O + 5,10-Methylenetetrahydrofolate in the cytosol. Glycine hydroxymethyltransferase, reversible (EC 2.1.2.1), encoded by WP_014355813.1.
- Acetyl-CoA + Glycine <-> L-2-Amino-3-oxobutanoate + Coenzyme A in the cytosol. Glycine C-acetyltransferase (EC 2.3.1.37), no gene assigned.
- L-Serine -> Ammonium + Pyruvate in the cytosol. L-serine deaminase (EC 4.3.1.19), encoded by WP_014356667.1 or (WP_014355123.1 and WP_014355124.1).